MapMan bin: Cell cycle organisation > mitosis and meiosis > meiotic recombination > meiotic double strand break processing > MRE11-RAD50-NBS1 (MRN) complex
Species: Lonicera japonica
Database: MapMan bin assignment (PLAZA 5.0)
Identifier: 13.3.5.3.1
Parent bin: Cell cycle organisation > mitosis and meiosis > meiotic recombination > meiotic double strand break processing
Child terms with annotated genes: Cell cycle organisation > mitosis and meiosis > meiotic recombination > meiotic double strand break processing > MRE11-RAD50-NBS1 (MRN) complex > component MRE11 (1); Cell cycle organisation > mitosis and meiosis > meiotic recombination > meiotic double strand break processing > MRE11-RAD50-NBS1 (MRN) complex > component RAD50 (5); Cell cycle organisation > mitosis and meiosis > meiotic recombination > meiotic double strand break processing > MRE11-RAD50-NBS1 (MRN) complex > component NBS1 (1)

Cell cycle organisation > mitosis and meiosis > meiotic recombination > meiotic double strand break processing > MRE11-RAD50-NBS1 (MRN) complex > component MRE11 (1):
Lj8C160T16

Cell cycle organisation > mitosis and meiosis > meiotic recombination > meiotic double strand break processing > MRE11-RAD50-NBS1 (MRN) complex > component RAD50 (5):
- Lj6A381G12
- Lj6C381G5
- Lju912C0T2
- Lju912A1G33
- Lj6A381G13

Cell cycle organisation > mitosis and meiosis > meiotic recombination > meiotic double strand break processing > MRE11-RAD50-NBS1 (MRN) complex > component NBS1 (1):
- Lj4A249G52
